Hexose metabolism in Circaetus pectoralis

Class: Carbohydrate metabolism. Proteins placed by automatic annotation (unreviewed entries).

Member: aldose 1-epimerase (EC 5.1.3.3). Genes: Galm (CIRPEC_R09647, A0A7L3ZWY3)
  alpha-D-glucose = beta-D-glucose [RHEA:10264]
  alpha-D-galactose = beta-D-galactose [RHEA:28675]
Member: hexokinase (EC 2.7.1.1); glucokinase (EC 2.7.1.2). Genes: Hk2_1 (CIRPEC_R00369, A0A7L4A6N4), Hk1_1 (CIRPEC_R05204, A0A7L4AE17), Hk1_0 (CIRPEC_R05201, A0A7L4AEH8)
  D-glucose + ATP = D-glucose 6-phosphate + ADP + H(+) [RHEA:17825]
  a D-hexose + ATP = a D-hexose 6-phosphate + ADP + H(+) [RHEA:22740]
  D-fructose + ATP = D-fructose 6-phosphate + ADP + H(+) [RHEA:16125]
Member: hexokinase (EC 2.7.1.1); glucokinase (EC 2.7.1.2). Genes: Hk2_0 (CIRPEC_R00056, A0A7L3ZFJ3), Gck (CIRPEC_R05833, A0A7L4AKD8)
  D-glucose + ATP = D-glucose 6-phosphate + ADP + H(+) [RHEA:17825]
  a D-hexose + ATP = a D-hexose 6-phosphate + ADP + H(+) [RHEA:22740]
  D-fructose + ATP = D-fructose 6-phosphate + ADP + H(+) [RHEA:16125]
  D-mannose + ATP = D-mannose 6-phosphate + ADP + H(+) [RHEA:11028]
